Phosphoinositides biosynthesis in Manihot esculenta

Organism: Manihot esculenta. PlantSEED functional roles with their genes and reactions; genes were assigned by protein similarity to curated Arabidopsis enzymes.

Inositol-1-phosphate synthase (EC 5.5.1.4)
  genes: cassava4.1_005838m, cassava4.1_005857m
  alpha-D-Glucose 6-phosphate => Inositol 3-phosphate
Inositol-1-monophosphatase (EC 3.1.3.25)
  genes: cassava4.1_013875m, cassava4.1_013860m
  H2O + Inositol 3-phosphate => Phosphate + L-Inositol
CDP-diacylglycerol--inositol 3-phosphatidyltransferase (EC 2.7.8.11)
  genes: cassava4.1_015514m
  L-Inositol + CDPDIACYLGLYCEROL <=> CMP + H+ + L-1-phosphatidyl-inositols
Phosphatidylinositol 3-kinase (EC 2.7.1.137)
  genes: cassava4.1_001818m
  ATP + L-1-phosphatidyl-inositols <=> ADP + H+ + CPD-177
Phosphatidylinositol 4-kinase alpha (EC 2.7.1.67)
  genes: cassava4.1_000064m
  ATP + L-1-phosphatidyl-inositols <=> ADP + H+ + CPD-1108
Phosphatidylinositol 4-kinase beta (EC 2.7.1.67)
  genes: cassava4.1_000756m, cassava4.1_022764m, cassava4.1_024685m
  ATP + L-1-phosphatidyl-inositols <=> ADP + H+ + CPD-1108
Phophatidylinositol-4-phosphate 5-kinase (EC 2.7.1.68)
  genes: cassava4.1_002524m, cassava4.1_002450m, cassava4.1_002462m, cassava4.1_021610m, cassava4.1_030496m, cassava4.1_001721m, cassava4.1_024953m, cassava4.1_030843m, cassava4.1_002011m, cassava4.1_013100m, cassava4.1_027673m, cassava4.1_006527m, cassava4.1_025340m
  ATP + CPD-1108 <=> ADP + H+ + PHOSPHATIDYL-MYO-INOSITOL-45-BISPHOSPHA

Class: Lipids

MetaCyc pathways covered: myo-inositol biosynthesis; 3-phosphoinositide biosynthesis